A KEGG organism pathway
Organism: Thermohahella caldifontis (Prokaryotes > Bacteria > other Gammaproteobacteria > Thermohahella)
Derived from the reference map by orthology, which does not show that the pathway is active here.
Only part of this genome's gene assignments is listed here.

## Genes
- petA (AAIA72_00080): ubiquinol-cytochrome c reductase iron-sulfur subunit [K00411; EC 7.1.1.8]

This pathway is Efferocytosis - Thermohahella caldifontis.
KEGG pathway tcd04148
Class: Cellular Processes > Transport and catabolism
